# Pinene, camphor and geraniol degradation - Vreelandella olivaria
KEGG pathway hol00907
Organism: Vreelandella olivaria (Prokaryotes > Bacteria > other Gammaproteobacteria > Vreelandella)
Genes are placed on KEGG's reference pathway by orthology. The organism may not use every step.
Class: Metabolism > Metabolism of terpenoids and polyketides

[Reactions]
- 3-Hydroxy-3-(4-methylpent-3-en-1-yl)glutaryl-CoA => 7-Methyl-3-oxo-6-octenoyl-CoA. 3-Hydroxy-3-(4-methylpent-3-en-1-yl)glutaryl-CoA <=> 7-Methyl-3-oxo-6-octenoyl-CoA + Acetate (R08090, EC 4.1.3.4). Catalysed by hydroxymethylglutaryl-CoA lyase: HORIV_59900, hmgCl (HORIV_67450), liuE (HORIV_28230).
- 7-Methyl-3-oxo-6-octenoyl-CoA => 5-Methylhex-4-enoyl-CoA. 7-Methyl-3-oxo-6-octenoyl-CoA + CoA <=> 5-Methylhex-4-enoyl-CoA + Acetyl-CoA (R08091, EC 2.3.1.16). Catalysed by acetyl-CoA acyltransferase: HORIV_42710.
- (2E)-5-Methylhexa-2,4-dienoyl-CoA => 3-Hydroxy-5-methylhex-4-enoyl-CoA. (2E)-5-Methylhexa-2,4-dienoyl-CoA + H2O <=> 3-Hydroxy-5-methylhex-4-enoyl-CoA (R08093, EC 4.2.1.17). Catalysed by 3-hydroxyacyl-CoA dehydrogenase / enoyl-CoA hydratase / 3-hydroxybutyryl-CoA epimerase / enoyl-CoA isomerase: HORIV_42720.
- 3-Hydroxy-5-methylhex-4-enoyl-CoA => 5-Methyl-3-oxo-4-hexenoyl-CoA. 3-Hydroxy-5-methylhex-4-enoyl-CoA + NAD+ <=> 5-Methyl-3-oxo-4-hexenoyl-CoA + NADH + H+ (R08094, EC 1.1.1.35). Catalysed by 3-hydroxyacyl-CoA dehydrogenase / enoyl-CoA hydratase / 3-hydroxybutyryl-CoA epimerase / enoyl-CoA isomerase: HORIV_42720.
- 5-Methyl-3-oxo-4-hexenoyl-CoA => 3-Methylcrotonyl-CoA. 5-Methyl-3-oxo-4-hexenoyl-CoA + CoA <=> 3-Methylcrotonyl-CoA + Acetyl-CoA (R08095, EC 2.3.1.16). Catalysed by acetyl-CoA acyltransferase: HORIV_42710.
- cis-2-Methyl-5-isopropylhexa-2,5-dienoyl-CoA => 3-Hydroxy-2,6-dimethyl-5-methylene-heptanoyl-CoA. cis-2-Methyl-5-isopropylhexa-2,5-dienoyl-CoA + H2O <=> 3-Hydroxy-2,6-dimethyl-5-methylene-heptanoyl-CoA (R06411, EC 4.2.1.17). Catalysed by 3-hydroxyacyl-CoA dehydrogenase / enoyl-CoA hydratase / 3-hydroxybutyryl-CoA epimerase / enoyl-CoA isomerase: HORIV_42720.
- trans-2-Methyl-5-isopropylhexa-2,5-dienoyl-CoA => 3-Hydroxy-2,6-dimethyl-5-methylene-heptanoyl-CoA. trans-2-Methyl-5-isopropylhexa-2,5-dienoyl-CoA + H2O <=> 3-Hydroxy-2,6-dimethyl-5-methylene-heptanoyl-CoA (R06412, EC 4.2.1.17). Catalysed by 3-hydroxyacyl-CoA dehydrogenase / enoyl-CoA hydratase / 3-hydroxybutyryl-CoA epimerase / enoyl-CoA isomerase: HORIV_42720.
